Organism: Sulfuriflexus mobilis aks1, genome GCF_003967195.1 (Gammaproteobacteria); 6 of 12 orthologous groups of one pathway present.

- ArfB, 2-amino-5-formylamino-6-ribosylaminopyrimidin-4-one 5'-monophosphate deformylase (COG1402; EC 3.5.1.102): EL386_RS13675 (WP_172597732.1, 249 aa)
- RibD1, Diaminohydroxyphosphoribosylaminopyrimidine deaminase (COG0117; EC 3.5.4.26): EL386_RS03210 (WP_126453327.1, 147 aa), EL386_RS10940 (WP_126456160.1, 372 aa)
- RibD2, 5-amino-6-(5-phosphoribosylamino)uracil reductase (COG1985; EC 1.1.1.193): EL386_RS10940 (WP_126456160.1, 372 aa)
- RibE, 6,7-dimethyl-8-ribityllumazine synthase (COG0054; EC 2.5.1.78): EL386_RS10925 (WP_197722070.1, 159 aa)
- RibC, Riboflavin synthase (COG0307; EC 2.5.1.9): EL386_RS10935 (WP_126456158.1, 223 aa)
- RibF1, FAD synthase (COG0196; EC 2.7.7.2): EL386_RS11535 (WP_126456361.1, 311 aa)
Not found in this genome: ribA (COG0807), gch3 (COG2429), RibB (COG0108), RibCA (COG1731), RifK (COG1339), RibL (COG0615)

Pathway or system: Riboflavin/FAD biosynthesis.
